Pathway: Polycomb repressive complex - Chelonus insularis
KEGG pathway cins03083
Organism: Chelonus insularis (Eukaryotes > Animals > Insects > Hymenoptera)
Projected from a reference pathway through KEGG orthologs, so not all of it need apply to this organism.
Class: Genetic Information Processing > Chromosome

Genes:
  E(z) (118068514): histone-lysine N-methyltransferase E(z) isoform X1 [K11430; EC 2.1.1.356]
  escl (118068620): polycomb protein EED [K11462]
  Su(z)12 (118074600): polycomb protein suz12-B isoform X1 [K11463]
  Caf1-55 (118072422): probable histone-binding protein Caf1 [K10752]
  Pcl (118072384): polycomb protein Pcl [K11485]
  calypso (118069608): ubiquitin carboxyl-terminal hydrolase calypso [K08588; EC 3.4.19.12]
  sxc (118071859): UDP-N-acetylglucosamine--peptide N-acetylglucosaminyltransferase 110 kDa subunit isoform X1 [K09667; EC 2.4.1.255]
  Hcf (118065147): host cell factor [K14966]
  118069331: transcriptional repressor protein YY1-like isoform X1 [K09201]
  FoxK (118072772): forkhead box protein K1 isoform X1 [K09404]
  Sce (118065794): E3 ubiquitin-protein ligase RING1 isoform X1 [K10695; EC 2.3.2.27]
  Scm (118074800): polycomb protein Scm [K11461]
  aurB (118070580): aurora kinase B [K11479; EC 2.7.11.1]
  eff (118073833): ubiquitin-conjugating enzyme E2-17 kDa [K06689; EC 2.3.2.23]
  RYBP (118071637): YY1-associated factor 2 [K11468]
  Kdm2 (118068740): jmjC domain-containing histone demethylation protein 1 [K10276; EC 1.14.11.27]
  SkpA (118069949): S-phase kinase-associated protein 1 [K03094]
  118072279: S-phase kinase-associated protein 1-like isoform X1 [K03094]
  Usp7 (118071419): ubiquitin carboxyl-terminal hydrolase 7 isoform X1 [K11838; EC 3.4.19.12]
  l(3)73Ah (118066089): polycomb group RING finger protein 3 isoform X1 [K11488]
  CkIIbeta (118064216): casein kinase II subunit beta isoform X1 [K03115]
  118074257: casein kinase II subunit beta-like [K03115]
  wap (118069361): DDB1- and CUL4-associated factor 7 [K11805]
  nej (118069303): CREB-binding protein-like isoform X1 [K04498; EC 2.3.1.48]
  Dp (118073008): transcription factor Dp-1 isoform X1 [K04683]
  Max (118067917): protein max isoform X1 [K04453]
  wds (118070442): protein will die slowly isoform X1 [K14963]
  HDAC1 (118074509): histone deacetylase HDAC1 [K06067; EC 3.5.1.98]
